UMP biosynthesis via de novo pathway in Psychroflexus sediminis

Class: Pyrimidine metabolism. Proteins placed by automatic annotation (unreviewed entries).

Sub-pathway: (S)-dihydroorotate from bicarbonate
Step 1 of 3: carbamoyl-phosphate synthase (glutamine-hydrolyzing) (EC 6.3.5.5); glutaminase (EC 3.5.1.2). Genes: carA (SAMN04488027_101257, A0A1G7U4Y2)
  hydrogencarbonate + L-glutamine + 2 ATP + H2O = carbamoyl phosphate + L-glutamate + 2 ADP + phosphate + 2 H(+) [RHEA:18633]
  L-glutamine + H2O = L-glutamate + NH4(+) [RHEA:15889]
Step 2 of 3: aspartate carbamoyltransferase (EC 2.1.3.2). Genes: pyrB (SAMN04488027_103102, A0A1G7V5V8)
  carbamoyl phosphate + L-aspartate = N-carbamoyl-L-aspartate + phosphate + H(+) [RHEA:20013]

Sub-pathway: orotate from (S)-dihydroorotate (quinone route)
Step 1 of 1: dihydroorotate dehydrogenase (quinone) (EC 1.3.5.2). Genes: pyrD (SAMN04488027_105103, A0A1G7WAN7)
  (S)-dihydroorotate + a quinone = orotate + a quinol [RHEA:30187]

Sub-pathway: UMP from orotate
Step 1 of 2: orotate phosphoribosyltransferase (EC 2.4.2.10). Genes: pyrE (SAMN04488027_106109, A0A1G7WST7)
  orotidine 5'-phosphate + diphosphate = orotate + 5-phospho-alpha-D-ribose 1-diphosphate [RHEA:10380]
Step 2 of 2: orotidine-5'-phosphate decarboxylase (EC 4.1.1.23). Genes: SAMN04488027_11163 (A0A1G7YAZ8)
  orotidine 5'-phosphate + H(+) = UMP + CO2 [RHEA:11596]
